# Protein homeostasis > ubiquitin-proteasome system > ubiquitin-fold protein conjugation > ubiquitin conjugation (ubiquitylation) > ubiquitin-ligase E3 activities > RING-domain E3 ligase activities > RING-v-class E3 ligase

Organism: Cenchrus purpureus
Source: MapMan bin assignment (PLAZA 5.0)

Genes assigned to this bin (21):
GWHGAORA001088, GWHGAORA002650, GWHGAORA003813, GWHGAORA008157, GWHGAORA015941, GWHGAORA015967, GWHGAORA024133, GWHGAORA029114, GWHGAORA029937, GWHGAORA030617, GWHGAORA041608, GWHGAORA042130, GWHGAORA043429, GWHGAORA044384, GWHGAORA045786, GWHGAORA045798, GWHGAORA057352, GWHGAORA058951, GWHGAORA059556, GWHGAORA059572, GWHGAORA064786

Identifier: 19.2.2.1.4.3.4
Parent bin: Protein homeostasis > ubiquitin-proteasome system > ubiquitin-fold protein conjugation > ubiquitin conjugation (ubiquitylation) > ubiquitin-ligase E3 activities > RING-domain E3 ligase activities
